Organism: Tripterygium wilfordii
Source: MapMan bin assignment (PLAZA 5.0)

Genes assigned to this bin (2):
- TWI81G0164
- TWI81G0552

MapMan bin: Redox homeostasis > glutathione-based redox regulation > glutathione S-transferase activities > class theta glutathione S-transferase
Identifier: 10.3.3.2
Parent bin: Redox homeostasis > glutathione-based redox regulation > glutathione S-transferase activities
